RIG-I-like receptor signaling pathway - Mauremys reevesii (Reeves's turtle)
KEGG pathway mrv04622
Organism: Mauremys reevesii (Reeves's turtle) (Eukaryotes > Animals > Reptiles > Testudines)
Genes are placed on KEGG's reference pathway by orthology. The organism may not use every step.
Class: Organismal Systems > Immune system

Specific families of pattern recognition receptors are responsible for detecting viral pathogens and generating innate immune responses. Non-self RNA appearing in a cell as a result of intracellular viral replication is recognized by a family of cytosolic RNA helicases termed RIG-I-like receptors (RLRs). The RLR proteins include RIG-I, MDA5, and LGP2 and are expressed in both immune and nonimmune cells. Upon recognition of viral nucleic acids, RLRs recruit specific intracellular adaptor proteins to initiate signaling pathways that lead to the synthesis of type I interferon and other inflammatory cytokines, which are important for eliminating viruses.

Interactions and regulation (reference wiring, genes placed by orthology)
* Key: -> activation, -| inhibition, => induced expression, =| repressed expression, --- binding, -+- dissociation, ..> indirect effect, -/- lost interaction, ... state change.
* TRIM25/RNF135 -> RIGI (ubiquitination)
* RIGI -> MAVS
* MAVS --- TRAF3; TRADD; TRAF2/LOC120392446/LOC120392485; TRAF6
* TRADD --- TRAF3; TANK; the complex of FADD + RIPK1
* TRAF3 --- TANK
* TRAF2/LOC120392446/LOC120392485 -> MAP3K7
* MAP3K7 -> NFKB1/RELA; MAPK14 group (MAPK14, MAPK13, MAPK11, MAPK12) (indirect effect)
* NFKB1/RELA => LOC120407278 group (LOC120407278, LOC120407284, LOC120407285, LOC120407286, LOC120407287, LOC120407288, LOC120407289, LOC120407291, LOC120407292, LOC120407293, LOC120407294, LOC120407295, LOC120407296, LOC120407297, LOC120407300, LOC120407302, LOC120407541, LOC120407717, LOC120408182); 120406411 [IL8] group (120406411 [IL8], 120406412 [IL8], 120406413 [IL8], 120406445 [IL8], 120406446 [IL8], 120406447 [IL8], 120406448 [IL8], 120406556 [IL8]); TNF; IL12A/IL12B; LOC120406987/LOC120406988
* TRAF6 -> MAP3K1
* MAP3K1 -> NFKB1/RELA; MAPK10/MAPK8/MAPK9; MAPK14 group (indirect effect)
* CYLD group (CYLD, 120395122 [CYLD], 120379753 [CYLD], 120398869 [CYLD]) -| RIGI
* RNF125 -| RIGI (ubiquitination)
* ISG15 --- RIGI
* the complex of ATG5 + ATG12 --- RIGI; MAVS
* STING1 --- MAVS
* SIKE1 -| IKBKE
* DDX3X --- TBK1
* PIN1 --- IRF3
* IRF3 => LOC120407278 group
* ADAR -| RNA
* DHX58 -| RIGI
* DHX58 -> IFIH1
* IFIH1 -> MAVS
* TKFC -| IFIH1
* RNF125 -| IFIH1 (ubiquitination)
* ZNFX1/120397348 [ZNFX1] -> MAVS
* NLRX1 -| MAVS
* OTUD5 -| TRAF3
* the complex of TANK + AZI2 + TBKBP1 -> IKBKG
* the complex of IKBKE + TBK1 + IKBKG -> IRF3; IRF7 (phosphorylation)
* IRF7 => LOC120407278 group
* FADD -> the complex of CASP8/LOC120374760 + 120375092 [CASP10]
* the complex of CASP8/LOC120374760 + 120375092 [CASP10] -> the complex of CHUK + IKBKB + IKBKG (indirect effect)
* IKBKB phosphorylates NFKBIB/NFKBIA
* NFKBIB/NFKBIA -+- NFKB1/RELA

Genes
* RIGI (120407650): antiviral innate immune response receptor RIG-I isoform X1 [K12646; EC 5.6.2.6]
* IFIH1 (120374928): interferon-induced helicase C domain-containing protein 1 isoform X1 [K12647; EC 5.6.2.6]
* 120397348: NFX1-type zinc finger-containing protein 1-like [K27391]
* ZNFX1 (120380313): NFX1-type zinc finger-containing protein 1 isoform X1 [K27391]
* MAVS (120407059): mitochondrial antiviral-signaling protein [K12648]
* DHX58 (120392297): probable ATP-dependent RNA helicase DHX58 [K12649; EC 5.6.2.6]
* TRAF3 (120404354): TNF receptor-associated factor 3 isoform X1 [K03174]
* TANK (120374850): TRAF family member-associated NF-kappa-B activator isoform X1 [K12650]
* AZI2 (120399136): 5-azacytidine-induced protein 2 isoform X1 [K12651]
* TBKBP1 (120392298): TANK-binding kinase 1-binding protein 1 isoform X1 [K12652]
* IKBKG (120388769): NF-kappa-B essential modulator isoform X1 [K07210]
* TBK1 (120383914): serine/threonine-protein kinase TBK1 isoform X1 [K05410; EC 2.7.11.10]
* IKBKE (120403394): inhibitor of nuclear factor kappa-B kinase subunit epsilon [K07211; EC 2.7.11.10]
* IRF3 (120388286): interferon regulatory factor 3 [K05411]
* IRF7 (120404379): interferon regulatory factor 7 isoform X1 [K09447]
* LOC120407278 (120407278): interferon beta-2-like [K05414]
* LOC120407284 (120407284): interferon beta-like [K05414]
* LOC120407285 (120407285): interferon beta-like [K05414]
* LOC120407286 (120407286): interferon beta-like [K05414]
* LOC120407287 (120407287): interferon epsilon-like [K05414]
* LOC120407288 (120407288): interferon beta-like [K05414]
* LOC120407289 (120407289): interferon beta-like [K05414]
* LOC120407291 (120407291): interferon beta-like [K05414]
* LOC120407292 (120407292): interferon beta-like [K05414]
* LOC120407293 (120407293): interferon epsilon-like [K05414]
* LOC120407294 (120407294): interferon beta-like [K05414]
* LOC120407295 (120407295): interferon beta-like [K05414]
* LOC120407296 (120407296): interferon kappa-like [K05414]
* LOC120407297 (120407297): interferon epsilon-like [K05414]
* LOC120407300 (120407300): interferon beta-like [K05414]
* LOC120407302 (120407302): interferon beta-like [K05414]
* LOC120407541 (120407541): interferon beta-like [K05414]
* LOC120407717 (120407717): interferon beta-like [K05414]
* LOC120408182 (120408182): interferon epsilon-like [K05414]
* TRADD (120384429): tumor necrosis factor receptor type 1-associated DEATH domain protein [K03171]
* FADD (120402879): FAS-associated death domain protein [K02373]
* RIPK1 (120396472): receptor-interacting serine/threonine-protein kinase 1 isoform X1 [K02861; EC 2.7.11.1]
* CASP8 (120374759): caspase-8 isoform X1 [K04398; EC 3.4.22.61]
* LOC120374760 (120374760): caspase 8 [K04398; EC 3.4.22.61]
* 120375092: caspase 10 [K04400; EC 3.4.22.63]
* CHUK (120368653): inhibitor of nuclear factor kappa-B kinase subunit alpha [K04467; EC 2.7.11.10]
* IKBKB (120397038): inhibitor of nuclear factor kappa-B kinase subunit beta isoform X1 [K07209; EC 2.7.11.10]
* NFKBIB (120388708): NF-kappa-B inhibitor beta [K02581]
* NFKBIA (120405241): NF-kappa-B inhibitor alpha [K04734]
* NFKB1 (120405938): nuclear factor NF-kappa-B p105 subunit isoform X1 [K02580]
* RELA (120369204): transcription factor p65 isoform X1 [K04735]
* LOC120392446 (120392446): TNF receptor-associated factor 2-like [K03173; EC 2.3.2.27]
* LOC120392485 (120392485): TNF receptor-associated factor 2-like [K03173; EC 2.3.2.27]
* TRAF2 (120386646): TNF receptor-associated factor 2 isoform X1 [K03173; EC 2.3.2.27]
* MAP3K7 (120400505): mitogen-activated protein kinase kinase kinase 7 isoform X1 [K04427; EC 2.7.11.25]
* TRAF6 (120404545): TNF receptor-associated factor 6 isoform X1 [K03175; EC 2.3.2.27]
* MAP3K1 (120407790): mitogen-activated protein kinase kinase kinase 1 isoform X1 [K04416; EC 2.7.11.25]
* MAPK10 (120405833): mitogen-activated protein kinase 10 isoform X1 [K04440; EC 2.7.11.24]
* MAPK8 (120368657): mitogen-activated protein kinase 8 isoform X1 [K04440; EC 2.7.11.24]
* MAPK9 (120369865): mitogen-activated protein kinase 9 isoform X1 [K04440; EC 2.7.11.24]
* MAPK14 (120403531): mitogen-activated protein kinase 14 isoform X1 [K04441; EC 2.7.11.24]
* MAPK13 (120404342): mitogen-activated protein kinase 13 [K04441; EC 2.7.11.24]
* MAPK11 (120389525): mitogen-activated protein kinase 11 isoform X1 [K04441; EC 2.7.11.24]
* MAPK12 (120389611): mitogen-activated protein kinase 12 isoform X1 [K04441; EC 2.7.11.24]
* 120406411: interleukin-8-like [K10030]
* 120406412: interleukin-8-like [K10030]
* 120406413: interleukin-8-like [K10030]
* 120406445: interleukin-8-like [K10030]
* 120406446: interleukin-8-like [K10030]
* 120406447: interleukin-8-like [K10030]
* 120406448: interleukin-8-like [K10030]
* 120406556: alveolar macrophage chemotactic factor-like [K10030]
* TNF (120392459): tumor necrosis factor isoform X1 [K03156]
* IL12A (120372381): interleukin-12 subunit alpha isoform X1 [K05406]
* IL12B (120370753): interleukin-12 subunit beta [K05425]
* LOC120406987 (120406987): C-X-C motif chemokine 10-like isoform X1 [K12671]
* LOC120406988 (120406988): C-X-C motif chemokine 10-like [K12671]
* ADAR (120390168): double-stranded RNA-specific adenosine deaminase [K12968; EC 3.5.4.37]
* TRIM25 (120383383): E3 ubiquitin/ISG15 ligase TRIM25 isoform X1 [K10652; EC 2.3.2.27]
* RNF135 (120383710): E3 ubiquitin-protein ligase RNF135 isoform X1 [K10652; EC 2.3.2.27]
* CYLD (120384494): ubiquitin carboxyl-terminal hydrolase CYLD isoform X1 [K08601; EC 3.4.19.12]
* 120395122: ubiquitin carboxyl-terminal hydrolase CYLD-like [K08601; EC 3.4.19.12]
* 120379753: ubiquitin carboxyl-terminal hydrolase CYLD-like [K08601; EC 3.4.19.12]
* 120398869: ubiquitin carboxyl-terminal hydrolase CYLD-like [K08601; EC 3.4.19.12]
* RNF125 (120397317): LOW QUALITY PROTEIN: E3 ubiquitin-protein ligase RNF125 [K12170; EC 2.3.2.27]
* ISG15 (120386146): ubiquitin-like protein ISG15 [K12159]
* ATG5 (120401982): autophagy protein 5 isoform X1 [K08339]
* ATG12 (120407680): ubiquitin-like protein ATG12 [K08336]
* NLRX1 (120375832): NLR family member X1 [K12653]
* STING1 (120369684): stimulator of interferon genes protein [K12654]
* OTUD5 (120388187): OTU domain-containing protein 5 isoform X1 [K12655; EC 3.4.19.12]
* SIKE1 (120403892): suppressor of IKBKE 1 isoform X1 [K12656]
* DDX3X (120387725): ATP-dependent RNA helicase DDX3X isoform X1 [K11594; EC 5.6.2.7]
* PIN1 (120390970): peptidyl-prolyl cis-trans isomerase NIMA-interacting 1 [K09578; EC 5.2.1.8]
* TKFC (120405166): triokinase/FMN cyclase isoform X1 [K00863; EC 2.7.1.28, 2.7.1.29, 4.6.1.15]

Compounds on the reference map, across all species
RNA

Related pathways
* MAPK signaling pathway; Ubiquitin mediated proteolysis; Apoptosis
